L-tryptophan biosynthesis in Bradyrhizobium stylosanthis

Class: Amino-acid biosynthesis. Proteins placed by automatic annotation (unreviewed entries).

Sub-pathway: L-tryptophan from chorismate
Step 1 of 5: anthranilate synthase (EC 4.1.3.27). Genes: FBZ96_108174 (A0A560DBL2)
  chorismate + L-glutamine = anthranilate + pyruvate + L-glutamate + H(+) [RHEA:21732]
Step 2 of 5: anthranilate phosphoribosyltransferase (EC 2.4.2.18). Genes: trpD (FBZ96_106170, A0A560DJ34)
  N-(5-phospho-beta-D-ribosyl)anthranilate + diphosphate = 5-phospho-alpha-D-ribose 1-diphosphate + anthranilate [RHEA:11768]
Step 3 of 5: phosphoribosylanthranilate isomerase (EC 5.3.1.24). Genes: trpF (FBZ96_101899, A0A560ECJ1)
  N-(5-phospho-beta-D-ribosyl)anthranilate = 1-(2-carboxyphenylamino)-1-deoxy-D-ribulose 5-phosphate [RHEA:21540]
Step 4 of 5: indole-3-glycerol-phosphate synthase (EC 4.1.1.48). Genes: FBZ96_11217 (A0A560D4L3), trpC (FBZ96_106171, A0A560DJ32)
  1-(2-carboxyphenylamino)-1-deoxy-D-ribulose 5-phosphate + H(+) = (1S,2R)-1-C-(indol-3-yl)glycerol 3-phosphate + CO2 + H2O [RHEA:23476]
Step 5 of 5: tryptophan synthase (EC 4.2.1.20). Genes: trpA (FBZ96_101897, A0A560ECH5), trpB (FBZ96_101898, A0A560ECH9)
  (1S,2R)-1-C-(indol-3-yl)glycerol 3-phosphate + L-serine = D-glyceraldehyde 3-phosphate + L-tryptophan + H2O [RHEA:10532]
